Organism: Cenchrus purpureus
Source: MapMan bin assignment (PLAZA 5.0)

Genes assigned to this bin (2):
- GWHGAORA054075
- GWHGAORA025916

MapMan bin: Carbohydrate metabolism > starch metabolism > degradation > dephosphorylation > phosphoglucan phosphatase (SEX4)
Identifier: 3.2.3.2.1
Parent bin: Carbohydrate metabolism > starch metabolism > degradation > dephosphorylation
